Transport, extracellular in Devosia riboflavina IFO13584
Subsystem of EMBL GEMs Devosia riboflavina IFO13584, a genome-scale metabolic model of Devosia riboflavina IFO13584. It holds 18 reactions and 16 genes.
The model file names no subsystems; reactions are grouped by the subsystem or pathway that their identifiers have in BiGG, VMH, KEGG or MetaCyc, so a group may be only a fragment of its pathway.

1. Acetaldehyde reversible transport
   Acetaldehyde [extracellular space] ⇌ Acetaldehyde [cytosol]
   Genes: none (spontaneous)

2. N-acetylneuraminate proton symport
   N-Acetylneuraminate [extracellular space] + H+ [extracellular space] → N-Acetylneuraminate [cytosol] + H+ [cytosol]

3. L arganine reversible transport via proton symport
   L-Arginine [extracellular space] + H+ [extracellular space] → L-Arginine [cytosol] + H+ [cytosol]
   Genes: WP_035079490.1

4. Benzoate transport (diffusion)
   Benzoate [extracellular space] ⇌ Benzoate [cytosol]
   Genes: none (spontaneous)

5. CO2 transporter via diffusion
   CO2 [extracellular space] ⇌ CO2 [cytosol]
   Genes: none (spontaneous)

6. Deoxyribose transport via ABC system
   ATP [cytosol] + H2O [cytosol] + Deoxyribose [extracellular space] → ADP [cytosol] + H+ [cytosol] + Phosphate [cytosol] + Deoxyribose [cytosol]

7. H2O transport via diffusion
   H2O [extracellular space] ⇌ H2O [cytosol]
   Genes: WP_035079097.1 (can also be spontaneous)

8. H2St
   Hydrogen sulfide [extracellular space] ⇌ Hydrogen sulfide [cytosol]
   Genes: none (spontaneous)

9. L-idonate transport via proton symport, reversible, EC 3.6.3
   H+ [extracellular space] + L-Idonate [extracellular space] ⇌ H+ [cytosol] + L-Idonate [cytosol]

10. Potassium reversible transport  via proton symport
   H+ [extracellular space] + Potassium [extracellular space] → H+ [cytosol] + Potassium [cytosol]
   Genes: WP_084587521.1

11. Methanol diffusion
   Methanol [extracellular space] ⇌ Methanol [cytosol]

12. Sodium proton antiporter  HNA is 11
   Sodium [cytosol] + H+ [extracellular space] → H+ [cytosol] + Sodium [extracellular space]
   Genes: WP_035081658.1 or WP_035085482.1 or WP_035085513.1 or WP_035086629.1 or WP_035086632.1 or WP_035086633.1 or WP_035086634.1 or WP_035086635.1 or WP_051960845.1

13. Ammonia reversible transport
   Ammonium [extracellular space] ⇌ Ammonium [cytosol]
   Genes: WP_035084360.1 (can also be spontaneous)

14. O2 transport  diffusion
   O2 [extracellular space] ⇌ O2 [cytosol]
   Genes: none (spontaneous)

15. Phosphate reversible transport via symport
   H+ [extracellular space] + Phosphate [extracellular space] ⇌ H+ [cytosol] + Phosphate [cytosol]
   Genes: WP_035087373.1

16. SO4t4 2
   2 Sodium [extracellular space] + Sulfate [extracellular space] → 2 Sodium [cytosol] + Sulfate [cytosol]
   Genes: WP_035086440.1

17. Spermidine transport out via proton antiport
   Spermidine [cytosol] + H+ [extracellular space] → H+ [cytosol] + Spermidine [extracellular space]
   Genes: WP_051960653.1

18. L sorbose reversible transport
   L Sorbose [extracellular space] ⇌ L Sorbose [cytosol]